IMP biosynthesis via de novo pathway in Vibrio ruber DSM 16370

Class: Purine metabolism. Proteins placed by automatic annotation (unreviewed entries).

Sub-pathway: IMP from 5-formamido-1-(5-phospho-D-ribosyl)imidazole-4-carboxamide
Step 1 of 1: IMP cyclohydrolase (EC 3.5.4.10); phosphoribosylaminoimidazolecarboxamide formyltransferase (EC 2.1.2.3). Genes: purH (VR7878_02894, A0A1R4LPK8)
  IMP + H2O = 5-formamido-1-(5-phospho-D-ribosyl)imidazole-4-carboxamide [RHEA:18445]
  (6R)-10-formyltetrahydrofolate + 5-amino-1-(5-phospho-beta-D-ribosyl)imidazole-4-carboxamide = 5-formamido-1-(5-phospho-D-ribosyl)imidazole-4-carboxamide + (6S)-5,6,7,8-tetrahydrofolate [RHEA:22192]

Sub-pathway: N(1)-(5-phospho-D-ribosyl)glycinamide from 5-phospho-alpha-D-ribose 1-diphosphate
Step 1 of 2: amidophosphoribosyltransferase (EC 2.4.2.14). Genes: purF (VR7878_03849, A0A1R4LU65)
  5-phospho-beta-D-ribosylamine + L-glutamate + diphosphate = 5-phospho-alpha-D-ribose 1-diphosphate + L-glutamine + H2O [RHEA:14905]
Step 2 of 2: phosphoribosylamine--glycine ligase (EC 6.3.4.13). Genes: purD (VR7878_02895, A0A1R4LPJ4)
  5-phospho-beta-D-ribosylamine + glycine + ATP = N(1)-(5-phospho-beta-D-ribosyl)glycinamide + ADP + phosphate + H(+) [RHEA:17453]

Sub-pathway: N(2)-formyl-N(1)-(5-phospho-D-ribosyl)glycinamide from N(1)-(5-phospho-D-ribosyl)glycinamide (10-formyl THF route)
Step 1 of 1: phosphoribosylglycinamide formyltransferase 1 (EC 2.1.2.2). Genes: purN (VR7878_01071, A0A1R4LES0)
  N(1)-(5-phospho-beta-D-ribosyl)glycinamide + (6R)-10-formyltetrahydrofolate = N(2)-formyl-N(1)-(5-phospho-beta-D-ribosyl)glycinamide + (6S)-5,6,7,8-tetrahydrofolate + H(+) [RHEA:15053]

Sub-pathway: N(2)-formyl-N(1)-(5-phospho-D-ribosyl)glycinamide from N(1)-(5-phospho-D-ribosyl)glycinamide (formate route)
Step 1 of 1: phosphoribosylglycinamide formyltransferase 2 (EC 6.3.1.21). Genes: purT (VR7878_02035, A0A1R4LK40)
  N(1)-(5-phospho-beta-D-ribosyl)glycinamide + formate + ATP = N(2)-formyl-N(1)-(5-phospho-beta-D-ribosyl)glycinamide + ADP + phosphate + H(+) [RHEA:24829]

Sub-pathway: 5-amino-1-(5-phospho-D-ribosyl)imidazole from N(2)-formyl-N(1)-(5-phospho-D-ribosyl)glycinamide
Step 1 of 2: phosphoribosylformylglycinamidine synthase (EC 6.3.5.3). Genes: purL (VR7878_00327, A0A1R4LAL9)
  N(2)-formyl-N(1)-(5-phospho-beta-D-ribosyl)glycinamide + L-glutamine + ATP + H2O = 2-formamido-N(1)-(5-O-phospho-beta-D-ribosyl)acetamidine + L-glutamate + ADP + phosphate + H(+) [RHEA:17129]
Step 2 of 2: phosphoribosylformylglycinamidine cyclo-ligase (EC 6.3.3.1). Genes: purM (VR7878_01070, A0A1R4LEU5)
  2-formamido-N(1)-(5-O-phospho-beta-D-ribosyl)acetamidine + ATP = 5-amino-1-(5-phospho-beta-D-ribosyl)imidazole + ADP + phosphate + H(+) [RHEA:23032]

Sub-pathway: 5-amino-1-(5-phospho-D-ribosyl)imidazole-4-carboxylate from 5-amino-1-(5-phospho-D-ribosyl)imidazole (N5-CAIR route)
Step 1 of 2: 5-(carboxyamino)imidazole ribonucleotide synthase (EC 6.3.4.18). Genes: purK (VR7878_01867, A0A1R4LJJ5)
  5-amino-1-(5-phospho-beta-D-ribosyl)imidazole + hydrogencarbonate + ATP = 5-carboxyamino-1-(5-phospho-D-ribosyl)imidazole + ADP + phosphate + 2 H(+) [RHEA:19317]
Step 2 of 2: 5-(carboxyamino)imidazole ribonucleotide mutase (EC 5.4.99.18). Genes: purE (VR7878_01868, A0A1R4LJ45)
  5-carboxyamino-1-(5-phospho-D-ribosyl)imidazole + H(+) = 5-amino-1-(5-phospho-D-ribosyl)imidazole-4-carboxylate [RHEA:13193]

Sub-pathway: 5-amino-1-(5-phospho-D-ribosyl)imidazole-4-carboxamide from 5-amino-1-(5-phospho-D-ribosyl)imidazole-4-carboxylate
Step 1 of 2: phosphoribosylaminoimidazolesuccinocarboxamide synthase (EC 6.3.2.6). Genes: purC (VR7878_01909, A0A1R4LJP4)
  5-amino-1-(5-phospho-D-ribosyl)imidazole-4-carboxylate + L-aspartate + ATP = (2S)-2-[5-amino-1-(5-phospho-beta-D-ribosyl)imidazole-4-carboxamido]succinate + ADP + phosphate + 2 H(+) [RHEA:22628]
Step 2 of 2: adenylosuccinate lyase (EC 4.3.2.2). Genes: purB (VR7878_00797, A0A1R4LDK3)
  N(6)-(1,2-dicarboxyethyl)-AMP = fumarate + AMP [RHEA:16853]
  (2S)-2-[5-amino-1-(5-phospho-beta-D-ribosyl)imidazole-4-carboxamido]succinate = 5-amino-1-(5-phospho-beta-D-ribosyl)imidazole-4-carboxamide + fumarate [RHEA:23920]

Sub-pathway: formate from 10-formyl-5,6,7,8-tetrahydrofolate
Step 1 of 1: formyltetrahydrofolate deformylase (EC 3.5.1.10). Genes: purU_1 (VR7878_00048, A0A1R4L8U3), purU_2 (VR7878_00619, A0A1R4LC18)
  (6R)-10-formyltetrahydrofolate + H2O = (6S)-5,6,7,8-tetrahydrofolate + formate + H(+) [RHEA:19833]
